DNA replication in Agaricus bisporus var. burnettii JB137-S8

Class: Genetic information processing. Proteins placed by automatic annotation (unreviewed entries).

Member: ribonucleoside-diphosphate reductase (EC 1.17.4.1). Genes: AGABI1DRAFT_58613 (K5XVK7)
  a 2'-deoxyribonucleoside 5'-diphosphate + [thioredoxin]-disulfide + H2O = a ribonucleoside 5'-diphosphate + [thioredoxin]-dithiol [RHEA:23252]
